Organism: Moesziomyces antarcticus. Proteins placed by automatic annotation (unreviewed entries).

Other members. Genes: PAN0_006c2855 (A0A081CD95), PAN0_007d3318 (A0A081CEK5), PAN0_012d4425 (A0A081CHQ7), PAN0_016d5266 (A0A081CK44), PAN0_019c5826 (A0A081CLQ2), PSANT_00327 (A0A5C3FDZ4), PSANT_00190 (A0A5C3FFM3), PSANT_00804 (A0A5C3FFX5), PSANT_01048 (A0A5C3FG39), PSANT_00254 (A0A5C3FGF4), PSANT_00861 (A0A5C3FHI9), PSANT_01693 (A0A5C3FHZ6), PSANT_03309 (A0A5C3FMJ7), PSANT_05191 (A0A5C3FSU9), PSANT_05669 (A0A5C3FWK1), PSANT_05976 (A0A5C3FXL5), PSANT_06943 (A0A5C3FY87), PSANT_06556 (A0A5C3FYF8), PSANT_07045 (A0A5C3FYP1)

Pathway: protein ubiquitination (protein modification) in Moesziomyces antarcticus.
